Selenocysteinyl-tRNA(Sec) biosynthesis in Aspergillus alliaceus

Class: Aminoacyl-tRNA biosynthesis. Proteins placed by automatic annotation (unreviewed entries).

Other members. Genes: DIA4 (ETB97_012317, A0A5N6FTA0), SES1 (ETB97_005870, A0A8H6A8W8)
